Organism: Lolium perenne
Source: MapMan bin assignment (PLAZA 5.0)

P-coumarate:CoA ligase (4):
V3.Lp_chr6_0G13964, V3.Lp_chr6_0G5218, V3.Lp_chr7_0.1G11734, V3.Lp_chr7_0.1G5298

MapMan bin: Coenzyme metabolism > prenylquinone biosynthesis > 4-hydroxybenzoate biosynthesis
Identifier: 7.8.1
Parent bin: Coenzyme metabolism > prenylquinone biosynthesis
Child terms with annotated genes: Coenzyme metabolism > prenylquinone biosynthesis > 4-hydroxybenzoate biosynthesis > p-coumarate:CoA ligase (4CL) (4)
